Butanoate metabolism - Candidatus Pantoea carbekii US
KEGG pathway pck00650
Organism: Candidatus Pantoea carbekii US (Prokaryotes > Bacteria > Enterobacteria > Pantoea)
Projected from a reference pathway through KEGG orthologs, so not all of it need apply to this organism.
Class: Metabolism > Carbohydrate metabolism

Reactions:
  Succinate <=> Fumarate. Quinone + Succinate <=> Hydroquinone + Fumarate (R02164, EC 1.3.5.1). Catalysed by succinate dehydrogenase flavoprotein subunit: BMSBPS_0386; succinate dehydrogenase iron-sulfur subunit: BMSBPS_0385; succinate dehydrogenase cytochrome b subunit: BMSBPS_0388; succinate dehydrogenase membrane anchor subunit: BMSBPS_0387.
  Pyruvate => (S)-2-Acetolactate. (S)-2-Acetolactate + CO2 <=> 2 Pyruvate (R00226, EC 2.2.1.6). Catalysed by acetolactate synthase I/II/III large subunit: BMSBPS_0111; acetolactate synthase I/III small subunit: BMSBPS_0110.
